ERVFRD-1
Organism: Homo sapiens
Evidence: text mining, prediction, high-throughput screens or automatic expansion of pathway diagrams; not curated as such by hand
Identifier: P60508
Protein name: Syncytin-2

Text-mined or predicted regulation:
Transcription factors without a cited paper, each regulates transcription of ERVFRD-1: CEBPA, CTCF, EGR1, ESR1, ETS1, FOS, GATA2, HNF4A, RUNX1, TFAP2C [PAZAR, DoRothEA confidence D]